Peptidoglycan biosynthesis - Taurinivorans muris
KEGG pathway tmur00550
Organism: Taurinivorans muris (Prokaryotes > Bacteria > Thermodesulfobacteriota > Taurinivorans)
Genes are placed on KEGG's reference pathway by orthology. The organism may not use every step.
Class: Metabolism > Glycan biosynthesis and metabolism

## Reactions
  UDP-N-acetyl-alpha-D-glucosamine => UDP-N-acetyl-3-(1-carboxyvinyl)-D-glucosamine. Phosphoenolpyruvate + UDP-N-acetyl-alpha-D-glucosamine <=> UDP-N-acetyl-3-(1-carboxyvinyl)-D-glucosamine + Orthophosphate (R00660, EC 2.5.1.7). Catalysed by UDP-N-acetylglucosamine 1-carboxyvinyltransferase: murA (JBF11_06940).
  UDP-N-acetyl-3-(1-carboxyvinyl)-D-glucosamine => UDP-N-acetylmuramate. UDP-N-acetylmuramate + NAD+ <=> UDP-N-acetyl-3-(1-carboxyvinyl)-D-glucosamine + NADH + H+ (R03191, EC 1.3.1.98). Catalysed by UDP-N-acetylmuramate dehydrogenase: murB (JBF11_00070).
  UDP-N-acetylmuramate => UDP-N-acetylmuramoyl-L-alanine. ATP + UDP-N-acetylmuramate + L-Alanine <=> ADP + Orthophosphate + UDP-N-acetylmuramoyl-L-alanine (R03193, EC 6.3.2.8). Catalysed by UDP-N-acetylmuramate--alanine ligase: JBF11_00075.
  UDP-N-acetylmuramoyl-L-alanine => UDP-N-acetylmuramoyl-L-alanyl-D-glutamate. ATP + UDP-N-acetylmuramoyl-L-alanine + D-Glutamate <=> ADP + Orthophosphate + UDP-N-acetylmuramoyl-L-alanyl-D-glutamate (R02783, EC 6.3.2.9). Catalysed by UDP-N-acetylmuramoylalanine--D-glutamate ligase: murD (JBF11_00090).
  UDP-N-acetylmuramoyl-L-alanyl-gamma-D-glutamyl-L-lysine + D-Alanyl-D-alanine => UDPMurNAc(oyl-L-Ala-D-gamma-Glu-L-Lys-D-Ala-D-Ala). ATP + UDP-N-acetylmuramoyl-L-alanyl-gamma-D-glutamyl-L-lysine + D-Alanyl-D-alanine <=> ADP + Orthophosphate + UDPMurNAc(oyl-L-Ala-D-gamma-Glu-L-Lys-D-Ala-D-Ala) (R04573, EC 6.3.2.10). Catalysed by UDP-N-acetylmuramoyl-tripeptide--D-alanyl-D-alanine ligase: murF (JBF11_00100).
  UDPMurNAc(oyl-L-Ala-D-gamma-Glu-L-Lys-D-Ala-D-Ala) + di-trans,poly-cis-Undecaprenyl phosphate => MurAc(oyl-L-Ala-D-gamma-Glu-L-Lys-D-Ala-D-Ala)-diphospho-undecaprenol. UDPMurNAc(oyl-L-Ala-D-gamma-Glu-L-Lys-D-Ala-D-Ala) + di-trans,poly-cis-Undecaprenyl phosphate <=> UMP + MurAc(oyl-L-Ala-D-gamma-Glu-L-Lys-D-Ala-D-Ala)-diphospho-undecaprenol (R05629, EC 2.7.8.13). Catalysed by phospho-N-acetylmuramoyl-pentapeptide-transferase: JBF11_00095.
  MurAc(oyl-L-Ala-D-gamma-Glu-L-Lys-D-Ala-D-Ala)-diphospho-undecaprenol => Undecaprenyl-diphospho-N-acetylmuramoyl-(N-acetylglucosamine)-L-alanyl-gamma-D-glutamyl-L-lysyl-D-alanyl-D-alanine. MurAc(oyl-L-Ala-D-gamma-Glu-L-Lys-D-Ala-D-Ala)-diphospho-undecaprenol + UDP-N-acetyl-alpha-D-glucosamine <=> Undecaprenyl-diphospho-N-acetylmuramoyl-(N-acetylglucosamine)-L-alanyl-gamma-D-glutamyl-L-lysyl-D-alanyl-D-alanine + UDP (R05662, EC 2.4.1.227). Catalysed by UDP-N-acetylglucosamine--N-acetylmuramyl-(pentapeptide) pyrophosphoryl-undecaprenol N-acetylglucosamine transferase: murG (JBF11_00080).
  UDP-N-acetylmuramoyl-L-alanyl-D-glutamate => UDP-N-acetylmuramoyl-L-alanyl-gamma-D-glutamyl-meso-2,6-diaminopimelate. ATP + UDP-N-acetylmuramoyl-L-alanyl-D-glutamate + meso-2,6-Diaminoheptanedioate <=> ADP + Orthophosphate + UDP-N-acetylmuramoyl-L-alanyl-gamma-D-glutamyl-meso-2,6-diaminopimelate (R02788, EC 6.3.2.13). Catalysed by UDP-N-acetylmuramoyl-L-alanyl-D-glutamate--2,6-diaminopimelate ligase: JBF11_00105.
  UDP-N-acetylmuramoyl-L-alanyl-gamma-D-glutamyl-meso-2,6-diaminopimelate + D-Alanyl-D-alanine => UDP-N-acetylmuramoyl-L-alanyl-D-glutamyl-6-carboxy-L-lysyl-D-alanyl-D-alanine. ATP + UDP-N-acetylmuramoyl-L-alanyl-gamma-D-glutamyl-meso-2,6-diaminopimelate + D-Alanyl-D-alanine <=> ADP + Orthophosphate + UDP-N-acetylmuramoyl-L-alanyl-D-glutamyl-6-carboxy-L-lysyl-D-alanyl-D-alanine (R04617, EC 6.3.2.10). Catalysed by UDP-N-acetylmuramoyl-tripeptide--D-alanyl-D-alanine ligase: murF.
  UDP-N-acetylmuramoyl-L-alanyl-D-glutamyl-6-carboxy-L-lysyl-D-alanyl-D-alanine + di-trans,poly-cis-Undecaprenyl phosphate => Undecaprenyl-diphospho-N-acetylmuramoyl-L-alanyl-D-glutamyl-meso-2,6-diaminopimeloyl-D-alanyl-D-alanine. UDP-N-acetylmuramoyl-L-alanyl-D-glutamyl-6-carboxy-L-lysyl-D-alanyl-D-alanine + di-trans,poly-cis-Undecaprenyl phosphate <=> UMP + Undecaprenyl-diphospho-N-acetylmuramoyl-L-alanyl-D-glutamyl-meso-2,6-diaminopimeloyl-D-alanyl-D-alanine (R05630, EC 2.7.8.13). Catalysed by phospho-N-acetylmuramoyl-pentapeptide-transferase: JBF11_00095.
  Undecaprenyl-diphospho-N-acetylmuramoyl-L-alanyl-D-glutamyl-meso-2,6-diaminopimeloyl-D-alanyl-D-alanine => Undecaprenyl-diphospho-N-acetylmuramoyl-(N-acetylglucosamine)-L-alanyl-D-glutamyl-meso-2,6-diaminopimeloyl-D-alanyl-D-alanine. Undecaprenyl-diphospho-N-acetylmuramoyl-L-alanyl-D-glutamyl-meso-2,6-diaminopimeloyl-D-alanyl-D-alanine + UDP-N-acetyl-alpha-D-glucosamine <=> Undecaprenyl-diphospho-N-acetylmuramoyl-(N-acetylglucosamine)-L-alanyl-D-glutamyl-meso-2,6-diaminopimeloyl-D-alanyl-D-alanine + UDP (R05032, EC 2.4.1.227). Catalysed by UDP-N-acetylglucosamine--N-acetylmuramyl-(pentapeptide) pyrophosphoryl-undecaprenol N-acetylglucosamine transferase: murG.
  UDP-N-acetyl-3-(1-carboxyvinyl)-D-glucosamine => UDP-N-acetylmuramate. UDP-N-acetylmuramate + NADP+ <=> UDP-N-acetyl-3-(1-carboxyvinyl)-D-glucosamine + NADPH + H+ (R03192, EC 1.3.1.98). Catalysed by UDP-N-acetylmuramate dehydrogenase: murB.
  D-Alanine <=> D-Alanyl-D-alanine. ATP + 2 D-Alanine <=> ADP + Orthophosphate + D-Alanyl-D-alanine (R01150, EC 6.3.2.4). Catalysed by D-alanine-D-alanine ligase: JBF11_07800.
  trans,trans-Farnesyl diphosphate => di-trans,poly-cis-Undecaprenyl diphosphate. trans,trans-Farnesyl diphosphate + 8 Isopentenyl diphosphate <=> di-trans,poly-cis-Undecaprenyl diphosphate + 8 Diphosphate (R06447, EC 2.5.1.31). Catalysed by undecaprenyl diphosphate synthase: uppS (JBF11_05255).
  di-trans,poly-cis-Undecaprenyl diphosphate => di-trans,poly-cis-Undecaprenyl phosphate. di-trans,poly-cis-Undecaprenyl diphosphate + H2O <=> di-trans,poly-cis-Undecaprenyl phosphate + Orthophosphate (R05627, EC 3.6.1.27). Catalysed by undecaprenyl-diphosphatase: JBF11_04400.

## Other genes on the map
  JBF11_00960: PBP1A family penicillin-binding protein [K05366; EC 2.4.99.28, 3.4.16.4]
  pbpC (JBF11_00895): penicillin-binding protein 1C [K05367; EC 2.4.99.28]
  mrdA (JBF11_03235): penicillin-binding protein 2 [K05515; EC 3.4.16.4]
  JBF11_00110: PASTA domain-containing protein [K03587; EC 3.4.16.4]
  JBF11_08355: D-alanyl-D-alanine carboxypeptidase [K07258; EC 3.4.16.4]
